Organism: Daucus carota subsp. Sativus
Source: CarrotCyc enzyme list, placed on PMN pathways by enzyme name (computationally predicted pathway/genome database)

Reaction steps:
1. (2E,6E)-farnesyl diphosphate + 3-methylbut-3-en-1-yl diphosphate => geranylgeranyl diphosphate + diphosphate (EC 2.5.1.29)
   enzyme: geranylgeranyl diphosphate synthase, encoded by DCAR_022830, DCAR_016697, DCAR_017220, DCAR_019630, DCAR_003739, DCAR_003905, DCAR_012751, DCAR_017581, DCAR_027312, DCAR_028137
2. geranylgeranyl diphosphate + NADPH + H+ => dihydrogeranylgeranyl diphosphate + NADP+ (EC 1.3.1)
   enzyme: geranylgeranyl diphosphate reductase, encoded by DCAR_019413, DCAR_026055
3. dihydrogeranylgeranyl diphosphate + NADPH + H+ => tetrahydrogeranylgeranyl diphosphate + NADP+ (EC 1.3.1)
   enzyme: dihydrogeranylgeranyl diphosphate reductase, encoded by DCAR_019413, DCAR_026055
4. tetrahydrogeranylgeranyl diphosphate + NADPH + H+ => phytyl diphosphate + NADP+ (EC 1.3.1)
   enzyme: tetrahydrogeranylgeranyl diphosphate reductase, encoded by DCAR_019413, DCAR_026055
5. chorismate => isochorismate (EC 5.4.4.2)
   enzyme: isochorismate synthase, encoded by DCAR_032137
6. H+ + isochorismate + 2-oxoglutarate => (1R,2S,5S,6S)-2-succinyl-5-enolpyruvyl-6-hydroxycyclohex-3-ene-1-carboxylate + CO2 (EC 2.2.1.9)
   enzyme: 2-succinyl-5-enolpyruvyl-6-hydroxy-3-cyclohexene-1-carboxylate synthase, encoded by DCAR_023734
7. (1R,2S,5S,6S)-2-succinyl-5-enolpyruvyl-6-hydroxycyclohex-3-ene-1-carboxylate => (1R,6R)-6-hydroxy-2-succinylcyclohexa-2,4-diene-1-carboxylate + pyruvate (EC 4.2.99.20)
   enzyme: (1R,6R)-2-succinyl-6-hydroxy-2,4-cyclohexadiene-1-carboxylate synthase, encoded by DCAR_023734
8. (1R,6R)-6-hydroxy-2-succinylcyclohexa-2,4-diene-1-carboxylate => 2-succinylbenzoate + H2O (EC 4.2.1.113)
   enzyme: o-succinylbenzoate synthase, encoded by DCAR_023734
9. 2-succinylbenzoate + coenzyme A + ATP => 4-(2'-carboxyphenyl)-4-oxobutyryl-CoA + AMP + diphosphate (EC 6.2.1.26)
   no enzyme is linked to this step in the database
10. H+ + 4-(2'-carboxyphenyl)-4-oxobutyryl-CoA => 1,4-dihydroxy-2-naphthoyl-CoA + H2O (EC 4.1.3.36)
   enzyme: 1,4-dihydroxy-2-naphthoyl-CoA synthase, encoded by DCAR_024454
11. 1,4-dihydroxy-2-naphthoyl-CoA + H2O => H+ + 1,4-dihydroxy-2-naphthoate + coenzyme A (EC 3.1.2.28)
   enzyme: 1,4-dihydroxy-2-naphthoyl-CoA hydrolase, encoded by DCAR_023734, DCAR_026928, DCAR_020430
12. 1,4-dihydroxy-2-naphthoate + an oxidized electron carrier => 2-carboxy-1,4-naphthoquinone + a reduced two electron carrier
   no enzyme is linked to this step in the database
13. 2-carboxy-1,4-naphthoquinone + phytyl diphosphate + H+ => demethylphylloquinone + diphosphate + CO2 (EC 2.5.1.130)
   enzyme: 1,4-dihydroxy-2-naphthoate phytyltransferase, encoded by DCAR_003711
14. demethylphylloquinone + NADPH + H+ => demethylphylloquinol + NADP+ (EC 1.6.5.12)
   enzyme: demethylphylloquinone dehydrogenase, encoded by DCAR_006357, DCAR_013180
15. S-adenosyl-L-methionine + demethylphylloquinol => phylloquinol + S-adenosyl-L-homocysteine + H+ (EC 2.1.1.329)
   enzyme: demethylphylloquinol methyltransferase, encoded by DCAR_021512, DCAR_022481

Genes (22): DCAR_022830, DCAR_016697, DCAR_017220, DCAR_019630, DCAR_003739, DCAR_003905, DCAR_012751, DCAR_017581, GGPS-2, DCAR_028137, DCAR_019413, DCAR_026055, DCAR_032137, DCAR_023734, DCAR_024454, DCAR_026928, DCAR_020430, DCAR_003711, DCAR_006357, DCAR_013180, DCAR_021512, DCAR_022481

The pathway described above is: superpathway of phylloquinol biosynthesis

Identifier: PWY-5863
Synonyms: superpathway of phylloquinone biosynthesis
Pathway class: Phylloquinol Biosynthesis
Sub-pathways: geranylgeranyl diphosphate biosynthesis; phytyl diphosphate biosynthesis; 2-carboxy-1,4-naphthoquinol biosynthesis; phylloquinol biosynthesis
Linked pathways: (2E,6E)-farnesyl diphosphate -> trans, trans-farnesyl diphosphate biosynthesis; chorismate -> chorismate biosynthesis I

Summary (from the reference record of this pathway):
General Background: Phylloquinone (vitamin K1, 2-methyl-3-phytyl-1,4-naphthoquinone) acts as the electron transfer cofactor A1 of photosystem I (PS I) in higher plants and cyanobacteria. In non-photosynthetic microbes the very similar compound a menaquinone plays an essential role in several anaerobic electron transport systems [PMID 8626063]. The chemical structure of menaquinone (vitamin K2) exhibits a partly unsaturated side chain consisting most often 7 prenyl units, whereas phylloquinone consists of a mostly saturated phytyl side chain of 4 units [PMID 15686525]. The biosynthesis of phylloquinone was studied in detail in the cyanobacterium Synechocystis sp. PCC 6803 and the genes encoding enzymes of this pathway were identified by comparison with genes encoding enzymes of the menaquinone biosynthetic pathway in Escherichia coli (see menaquinol-8 biosynthesis) [PMID 8626063]. With the isolation and functional confirmation of the homolog genes in Synechocystis encoding for MONOMER-13822, MONOMER-13896 [PMID 10722690], demethylphylloquinol methyltransferase [PMID 11772039], MONOMER-13897 and O-succinylbenzoate synthase, most of the enzymatic steps of the phylloquinone bisoynthesis have been determined and proven to be highly identical with those in the menaquinone biosynthesis. The biosynthesis of certain components of the multienzyme complex PS I (such as phylloquinone) in cyanobacteria and plants have been found to follow analogous routes, including corresponding enzymatic activities, reflecting the phylogenetic origin of PS I in photosynthetic microbes. About this Pathway: The enzymatic steps involved in the biosynthesis of phylloquinone in cyanobacteria and plants are almost identical to the biosynthetic route leading to the microbial complement menaquinone. The discernible step between phylloquinone and menaquinone biosynthesis is the prenylation of 1,4-dihydroxy-2-naphthoate (DHNA). The DHNA phytyltransferase catalyzes the attachment of a C-20 phytyl side chain leading to demethylphylloquinone [PMID 15686525], whereas microbial DHNA prenyltransferases attache a multiprenyl side chain, forming demethylmenaquinones. The length of the side chain varies among different species. It has been found that phylloquinone is not absolutely required for efficient electron transfer in PS I [PMID 10722690]. At least in Synechocystis sp. PCC 6803, benzoquinones such as plastoquinone-9, which usually act as secondary electron acceptors in PS II [PMID 11470786, 15681848], can efficiently replace phylloquinone in the A1-site of PS I as a one-electron cofactor. However, as shown in both Arabidopsis and Synechocystis sp. PCC 6803 mutants, the deficiency of phylloquinone causes distortions in the thylakoid structure of chloroplasts, decreases the content of PS I, and affects the functionality of PS II [PMID 15686525].
